Polypeptide chain elongation in Dyadobacter soli

Class: Protein biosynthesis. Proteins placed by automatic annotation (unreviewed entries).

Other members. Genes: efp (SAMN04487996_118142, A0A1G7U3J8)
